Pathway: Spliceosome - Phycodurus eques (leafy seadragon)
KEGG pathway pee03040
Organism: Phycodurus eques (leafy seadragon) (Eukaryotes > Animals > Fishes > other Teleostei)
The steps and any description are KEGG's general ones. This genome's genes are matched to them by orthology.
Class: Genetic Information Processing > Transcription

Genes:
  hsc70 (133401742): heat shock cognate 71 kDa protein [K03283]
  hspa8b (133405022): LOW QUALITY PROTEIN: heat shock protein family A (Hsp70) member 8b [K03283]
  133407388: heat shock 70 kDa protein 1-like [K03283]
  hspa8 (133416449): LOW QUALITY PROTEIN: heat shock cognate 71 kDa protein [K03283]
  133416713: heat shock 70 kDa protein 1 [K03283]
  snw1 (133417340): SNW domain-containing protein 1 [K06063]
  ppie (133412898): peptidyl-prolyl cis-trans isomerase E [K09564; EC 5.2.1.8]
  ppih (133408578): peptidyl-prolyl cis-trans isomerase H [K09567; EC 5.2.1.8]
  prpf19 (133407544): pre-mRNA-processing factor 19 [K10599; EC 2.3.2.27]
  snrpb (133408743): small nuclear ribonucleoprotein-associated proteins B and B' [K11086]
  snrpd1 (133395766): small nuclear ribonucleoprotein Sm D1 [K11087]
  snrpd3l (133413897): small nuclear ribonucleoprotein D3 polypeptide, like [K11088]
  snrpa (133405567): U1 small nuclear ribonucleoprotein A [K11091]
  snrpa1 (133417071): U2 small nuclear ribonucleoprotein A' [K11092]
  snrnp70 (133415168): U1 small nuclear ribonucleoprotein 70 kDa [K11093]
  snrpb2 (133404078): U2 small nuclear ribonucleoprotein B'' isoform X1 [K11094]
  snrpc (133408783): U1 small nuclear ribonucleoprotein C [K11095]
  snrpd2 (133404750): small nuclear ribonucleoprotein Sm D2 [K11096]
  snrpe (133408583): small nuclear ribonucleoprotein E [K11097]
  snrpf (133396925): small nuclear ribonucleoprotein F [K11098]
  snrpg (133408820): small nuclear ribonucleoprotein G [K11099]
  sart1 (133403981): U4\/U6.U5 tri-snRNP-associated protein 1 [K11984]
  lsm2 (133406373): smx5 [K12621]
  lsm3 (133409285): snRNA-associated Sm-like protein LSm3 [K12622]
  lsm4 (133406294): U6 snRNA-associated Sm-like protein LSm4 [K12623]
  lsm5 (133396228): U6 snRNA-associated Sm-like protein LSm5 [K12624]
  lsm6 (133404375): U6 snRNA-associated Sm-like protein LSm6 [K12625]
  lsm7 (133406251): U6 snRNA-associated Sm-like protein LSm7 [K12626]
  lsm8 (133397214): LSM8 homolog, U6 small nuclear RNA associated [K12627]
  prpf4 (133413452): U4\/U6 small nuclear ribonucleoprotein Prp4 [K12662]
  ppil1 (133409256): peptidyl-prolyl cis-trans isomerase-like 1 [K12733; EC 5.2.1.8]
  133401948: heterogeneous nuclear ribonucleoprotein A1-like [K12741]
  hnrnpa3 (133410380): heterogeneous nuclear ribonucleoprotein A3 isoform X1 [K12741]
  ddx46 (133416228): probable ATP-dependent RNA helicase DDX46 isoform X1 [K12811; EC 5.6.2.7]
  dhx16 (133401622): pre-mRNA-splicing factor ATP-dependent RNA helicase DHX16 [K12813; EC 5.6.2.6]
  dhx38 (133399261): LOW QUALITY PROTEIN: pre-mRNA-splicing factor ATP-dependent RNA helicase PRP16 [K12815; EC 5.6.2.6]
  cdc40 (133417180): pre-mRNA-processing factor 17 [K12816]
  prpf18 (133403108): pre-mRNA-splicing factor 18 isoform X1 [K12817]
  133417748: ATP-dependent RNA helicase DHX8-like isoform X1 [K12818; EC 5.6.2.6]
  133417986: ATP-dependent RNA helicase DHX8 isoform X1 [K12818; EC 5.6.2.6]
  slu7 (133407927): pre-mRNA-splicing factor SLU7 [K12819]
  dhx15 (133397838): pre-mRNA-splicing factor ATP-dependent RNA helicase DHX15 [K12820; EC 5.6.2.6]
  133403511: ATP-dependent RNA helicase DHX15 isoform X1 [K12820; EC 5.6.2.6]
  prpf40a (133410489): pre-mRNA-processing factor 40 homolog A isoform X1 [K12821]
  rbm25a (133412649): RNA-binding protein 25 isoform X1 [K12822]
  rbm25b (133417110): RNA-binding protein 25b isoform X1 [K12822]
  133403674: probable ATP-dependent RNA helicase DDX5 [K12823; EC 5.6.2.7]
  ddx5 (133414676): probable ATP-dependent RNA helicase DDX5 isoform X1 [K12823; EC 5.6.2.7]
  tcerg1b (133416108): transcription elongation regulator 1 isoform X1 [K12824]
  sf3a1 (133399680): splicing factor 3A subunit 1 [K12825]
  sf3a2 (133411235): splicing factor 3A subunit 2 [K12826]
  sf3a3 (133395402): splicing factor 3A subunit 3 [K12827]
  sf3b1 (133410362): splicing factor 3B subunit 1 isoform X1 [K12828]
  sf3b2 (133397626): splicing factor 3B subunit 2 [K12829]
  sf3b3 (133402478): splicing factor 3B subunit 3 [K12830]
  sf3b4 (133395803): splicing factor 3B subunit 4 [K12831]
  sf3b5 (133409837): splicing factor 3B subunit 5 [K12832]
  sf3b6 (133416972): splicing factor 3B subunit 6 [K12833]
  phf5a (133417845): PHD finger-like domain-containing protein 5A [K12834]
  ddx42 (133414710): ATP-dependent RNA helicase DDX42 isoform X1 [K12835; EC 5.6.2.7]
  u2af1 (133410504): splicing factor U2AF 35 kDa subunit [K12836]
  133412355: splicing factor U2AF 35 kDa subunit-like [K12836]
  u2af2a (133401468): U2 small nuclear RNA auxiliary factor 2a isoform X1 [K12837]
  133396508: poly(U)-binding-splicing factor PUF60-like isoform X1 [K12838]
  puf60a (133411923): poly(U)-binding-splicing factor PUF60a [K12838]
  smndc1 (133409888): survival of motor neuron-related-splicing factor 30 [K12839]
  rbm17 (133397348): splicing factor 45 [K12840]
  cherp (133406733): calcium homeostasis endoplasmic reticulum protein isoform X1 [K12841]
  u2surp (133396792): U2 snRNP-associated SURP motif-containing protein isoform X1 [K12842]
  zgc:163098 (133416270): U2 snRNP-associated SURP motif-containing protein [K12842]
  prpf3 (133402049): U4\/U6 small nuclear ribonucleoprotein Prp3 [K12843]
  prpf31 (133402097): U4\/U6 small nuclear ribonucleoprotein Prp31 [K12844]
  133418016: NHP2-like protein 1 [K12845]
  snrnp27 (133400371): U4\/U6.U5 small nuclear ribonucleoprotein 27 kDa protein isoform X1 [K12846]
  usp39 (133399755): U4\/U6.U5 tri-snRNP-associated protein 2 isoform X1 [K12847]
  zmat2 (133416024): zinc finger matrin-type protein 2 [K12848]
  prpf38a (133413852): pre-mRNA-splicing factor 38A [K12849]
  prpf38b (133411917): pre-mRNA-splicing factor 38B isoform X1 [K12850]
  eftud2 (133414478): 116 kDa U5 small nuclear ribonucleoprotein component [K12852]
  snrnp200 (133399711): LOW QUALITY PROTEIN: U5 small nuclear ribonucleoprotein 200 kDa helicase [K12854; EC 5.6.2.6]
  prpf6 (133399120): pre-mRNA-processing factor 6 [K12855]
  prpf8 (133404952): pre-mRNA-processing-splicing factor 8 [K12856]
  snrnp40 (133395677): U5 small nuclear ribonucleoprotein 40 kDa protein [K12857]
  ddx23 (133409510): probable ATP-dependent RNA helicase DDX23 [K12858; EC 5.6.2.7]
  txnl4a (133395746): thioredoxin-like protein 4A [K12859]
  cdc5l (133409740): cell division cycle 5-like protein [K12860]
  bcas2 (133399736): pre-mRNA-splicing factor SPF27 [K12861]
  plrg1 (133413371): pleiotropic regulator 1 [K12862]
  ctnnbl1 (133400136): beta-catenin-like protein 1 [K12864]
  pqbp1 (133401425): polyglutamine-binding protein 1 [K12865]
  wbp11 (133415424): LOW QUALITY PROTEIN: WW domain-binding protein 11 [K12866]
  xab2 (133414704): pre-mRNA-splicing factor SYF1 isoform X1 [K12867]
  syf2 (133413118): pre-mRNA-splicing factor syf2 [K12868]
  crnkl1 (133416831): crooked neck-like protein 1 [K12869]
  isy1 (133408947): pre-mRNA-splicing factor ISY1 homolog [K12870]
  ccdc12 (133401669): coiled-coil domain-containing protein 12 [K12871]
  rbm22 (133407987): pre-mRNA-splicing factor RBM22 [K12872]
  bud31 (133415247): protein BUD31 homolog [K12873]
  aqr (133412587): RNA helicase aquarius [K12874]
  acin1b (133397609): LOW QUALITY PROTEIN: apoptotic chromatin condensation inducer 1b [K12875]
  acin1a (133411424): apoptotic chromatin condensation inducer in the nucleus [K12875]
  rbm8a (133402218): RNA-binding protein 8A isoform X1 [K12876]
  magoh (133406311): protein mago nashi homolog [K12877]
  thoc1 (133411792): THO complex subunit 1 [K12878]
  thoc2 (133415623): THO complex subunit 2 isoform X1 [K12879]
  thoc3 (133407426): THO complex subunit 3 [K12880]
  133404411: aly\/REF export factor 2-like [K12881]
  alyref (133414709): THO complex subunit 4 [K12881]
  ncbp1 (133407560): LOW QUALITY PROTEIN: nuclear cap-binding protein subunit 1 [K12882]
  ncbp2 (133406162): nuclear cap-binding protein subunit 2 [K12883]
  133411385: heterogeneous nuclear ribonucleoprotein C-like isoform X1 [K12884]
  rbmx (133408174): RNA-binding motif protein, X chromosome isoform X1 [K12885]
  hnrnpk (133399872): heterogeneous nuclear ribonucleoprotein K isoform X1 [K12886]
  hnrpkl (133413904): heterogeneous nuclear ribonucleoprotein K, like isoform X1 [K12886]
  hnrnpm (133406454): heterogeneous nuclear ribonucleoprotein M [K12887]
  hnrnpub (133417433): heterogeneous nuclear ribonucleoprotein Ub [K12888]
  srsf1a (133404862): serine\/arginine-rich splicing factor 1A [K12890]
  133415864: serine\/arginine-rich splicing factor 1B-like [K12890]
  srsf2a (133395166): serine and arginine rich splicing factor 2a isoform X1 [K12891]
  133414556: serine\/arginine-rich splicing factor 2-like [K12891]
  srsf3a (133408250): serine\/arginine-rich splicing factor 3a [K12892]
  srsf3b (133409162): serine\/arginine-rich splicing factor 3b [K12892]
  srsf4 (133395544): serine\/arginine-rich splicing factor 4 [K12893]
  133399610: serine\/arginine-rich splicing factor 6-like [K12893]
  srsf5a (133413108): serine and arginine rich splicing factor 5a [K12893]
  srsf5b (133417026): serine and arginine rich splicing factor 5b [K12893]
  srsf7a (133405216): serine and arginine rich splicing factor 7a isoform X1 [K12896]
  tra2a (133395905): transformer-2 protein homolog alpha isoform X1 [K12897]
  tra2b (133413071): transformer-2 protein homolog beta [K12897]
  133395369: serine\/arginine-rich splicing factor 10-like isoform X1 [K12900]
  srsf10a (133401526): serine\/arginine-rich splicing factor 10 [K12900]
  eif4a3 (133403924): eukaryotic initiation factor 4A-III [K13025; EC 5.6.2.7]
  sf1 (133397746): splicing factor 1 [K13095]
  taf15 (133405326): TATA-binding protein-associated factor 2N isoform X1 [K13098]
  gpkow (133401409): G-patch domain and KOW motifs-containing protein isoform X1 [K13101]
  bud13 (133415573): BUD13 homolog [K13106]
  rbmx2 (133416043): RNA-binding motif protein, X-linked 2 [K13107]
  snip1 (133401284): smad nuclear-interacting protein 1 [K13108]
  thoc5 (133399812): THO complex subunit 5 homolog [K13174]
  thoc6 (133414635): THO complex subunit 6 homolog [K13175]
  thoc7 (133408864): THO complex subunit 7 homolog isoform X1 [K13176]
  133398155: U1 spliceosomal RNA [K14276]
  133398361: U1 spliceosomal RNA [K14276]
  133398412: U1 spliceosomal RNA [K14276]
  133398450: U1 spliceosomal RNA [K14276]
  133398485: U1 spliceosomal RNA [K14276]
  133398486: U1 spliceosomal RNA [K14276]
  133398617: U1 spliceosomal RNA [K14276]
  133398631: U1 spliceosomal RNA [K14276]
  133398658: U1 spliceosomal RNA [K14276]
  133398660: U1 spliceosomal RNA [K14276]
  133398661: U1 spliceosomal RNA [K14276]
  133398708: U1 spliceosomal RNA [K14276]
  133398709: U1 spliceosomal RNA [K14276]
  133398765: U1 spliceosomal RNA [K14276]
  133398767: U1 spliceosomal RNA [K14276]
  133398770: U1 spliceosomal RNA [K14276]
  133398831: U1 spliceosomal RNA [K14276]
  133398846: U1 spliceosomal RNA [K14276]
  133398875: U1 spliceosomal RNA [K14276]
  133398888: U1 spliceosomal RNA [K14276]
  133398891: U1 spliceosomal RNA [K14276]
  133398896: U1 spliceosomal RNA [K14276]
  133398907: U1 spliceosomal RNA [K14276]
  133398915: U1 spliceosomal RNA [K14276]
  133398923: U1 spliceosomal RNA [K14276]
  133398924: U1 spliceosomal RNA [K14276]
  133398938: U1 spliceosomal RNA [K14276]
  133398990: U1 spliceosomal RNA [K14276]
  133399428: U1 spliceosomal RNA [K14276]
  133399429: U1 spliceosomal RNA [K14276]
  133405625: U1 spliceosomal RNA [K14276]
  133405626: U1 spliceosomal RNA [K14276]
  133405627: U1 spliceosomal RNA [K14276]
  133405628: U1 spliceosomal RNA [K14276]
  133414338: U1 spliceosomal RNA [K14276]
  133414343: U1 spliceosomal RNA [K14276]
  133414354: U1 spliceosomal RNA [K14276]
  133414360: U1 spliceosomal RNA [K14276]
  133414364: U1 spliceosomal RNA [K14276]
  133414369: U1 spliceosomal RNA [K14276]
  133414374: U1 spliceosomal RNA [K14276]
  133414379: U1 spliceosomal RNA [K14276]
  133414382: U1 spliceosomal RNA [K14276]
  133414384: U1 spliceosomal RNA [K14276]
  133414389: U1 spliceosomal RNA [K14276]
  133398223: U2 spliceosomal RNA [K14277]
  133398227: U2 spliceosomal RNA [K14277]
  133398307: U2 spliceosomal RNA [K14277]
  133398315: U2 spliceosomal RNA [K14277]
  133398362: U2 spliceosomal RNA [K14277]
  133398413: U2 spliceosomal RNA [K14277]
  133398414: U2 spliceosomal RNA [K14277]
  133398443: U2 spliceosomal RNA [K14277]
  133398452: U2 spliceosomal RNA [K14277]
  133398453: U2 spliceosomal RNA [K14277]
  133398632: U2 spliceosomal RNA [K14277]
  133398642: U2 spliceosomal RNA [K14277]
  133398662: U2 spliceosomal RNA [K14277]
  133398663: U2 spliceosomal RNA [K14277]
  133398719: U2 spliceosomal RNA [K14277]
  133398768: U2 spliceosomal RNA [K14277]
  133398832: U2 spliceosomal RNA [K14277]
  133398877: U2 spliceosomal RNA [K14277]
  133398897: U2 spliceosomal RNA [K14277]
  133398908: U2 spliceosomal RNA [K14277]
  133398916: U2 spliceosomal RNA [K14277]
  133398922: U2 spliceosomal RNA [K14277]
  133398925: U2 spliceosomal RNA [K14277]
  133398939: U2 spliceosomal RNA [K14277]
  133398960: U2 spliceosomal RNA [K14277]
  133399000: U2 spliceosomal RNA [K14277]
  133399001: U2 spliceosomal RNA [K14277]
  133399004: U2 spliceosomal RNA [K14277]
  133399432: U2 spliceosomal RNA [K14277]
  133399433: U2 spliceosomal RNA [K14277]
  133399434: U2 spliceosomal RNA [K14277]
  133405629: U2 spliceosomal RNA [K14277]
  133405630: U2 spliceosomal RNA [K14277]
  133405631: U2 spliceosomal RNA [K14277]
  133405632: U2 spliceosomal RNA [K14277]
  133405633: U2 spliceosomal RNA [K14277]
  133414401: U2 spliceosomal RNA [K14277]
  133414405: U2 spliceosomal RNA [K14277]
  133414408: U2 spliceosomal RNA [K14277]
  133414411: U2 spliceosomal RNA [K14277]
  133414415: U2 spliceosomal RNA [K14277]
  133414420: U2 spliceosomal RNA [K14277]
  133414428: U2 spliceosomal RNA [K14277]
  133414431: U2 spliceosomal RNA [K14277]
  133414437: U2 spliceosomal RNA [K14277]
  133414444: U2 spliceosomal RNA [K14277]
  133414449: U2 spliceosomal RNA [K14277]
  133414453: U2 spliceosomal RNA [K14277]
  133414456: U2 spliceosomal RNA [K14277]
  133414464: U2 spliceosomal RNA [K14277]
  133414468: U2 spliceosomal RNA [K14277]
  133398985: U4 spliceosomal RNA [K14278]
  133398986: U4 spliceosomal RNA [K14278]
  133398987: U4 spliceosomal RNA [K14278]
  133398988: U4 spliceosomal RNA [K14278]
  133403389: U4 spliceosomal RNA [K14278]
  133403390: U4 spliceosomal RNA [K14278]
  133403391: U4 spliceosomal RNA [K14278]
  133403392: U4 spliceosomal RNA [K14278]
  133403394: U4 spliceosomal RNA [K14278]
  133403395: U4 spliceosomal RNA [K14278]
  133403396: U4 spliceosomal RNA [K14278]
  133403397: U4 spliceosomal RNA [K14278]
  133403398: U4 spliceosomal RNA [K14278]
  133403399: U4 spliceosomal RNA [K14278]
  133403400: U4 spliceosomal RNA [K14278]
  133403401: U4 spliceosomal RNA [K14278]
  133403402: U4 spliceosomal RNA [K14278]
  133403403: U4 spliceosomal RNA [K14278]
  133403404: U4 spliceosomal RNA [K14278]
  133403405: U4 spliceosomal RNA [K14278]
  133403406: U4 spliceosomal RNA [K14278]
  133403408: U4 spliceosomal RNA [K14278]
  133395311: U5 spliceosomal RNA [K14279]
  133395312: U5 spliceosomal RNA [K14279]
  133395314: U5 spliceosomal RNA [K14279]
  133398224: U5 spliceosomal RNA [K14279]
  133398286: U5 spliceosomal RNA [K14279]
  133398311: U5 spliceosomal RNA [K14279]
  133398415: U5 spliceosomal RNA [K14279]
  133398447: U5 spliceosomal RNA [K14279]
  133398448: U5 spliceosomal RNA [K14279]
  133398449: U5 spliceosomal RNA [K14279]
  133398469: U5 spliceosomal RNA [K14279]
  133398621: U5 spliceosomal RNA [K14279]
  133398633: U5 spliceosomal RNA [K14279]
  133398726: U5 spliceosomal RNA [K14279]
  133398847: U5 spliceosomal RNA [K14279]
  133398880: U5 spliceosomal RNA [K14279]
  133398893: U5 spliceosomal RNA [K14279]
  133398926: U5 spliceosomal RNA [K14279]
  133398937: U5 spliceosomal RNA [K14279]
  133398962: U5 spliceosomal RNA [K14279]
  133399437: U5 spliceosomal RNA [K14279]
  133399438: U5 spliceosomal RNA [K14279]
  133413275: U5 spliceosomal RNA [K14279]
  133414228: U5 spliceosomal RNA [K14279]
  133414232: U5 spliceosomal RNA [K14279]
  133414235: U5 spliceosomal RNA [K14279]
  133414239: U5 spliceosomal RNA [K14279]
  133414246: U5 spliceosomal RNA [K14279]
  133414252: U5 spliceosomal RNA [K14279]
  133414257: U5 spliceosomal RNA [K14279]
  133414261: U5 spliceosomal RNA [K14279]
  133414265: U5 spliceosomal RNA [K14279]
  133414268: U5 spliceosomal RNA [K14279]
  133398992: U6 spliceosomal RNA [K14280]
  133405634: U6 spliceosomal RNA [K14280]
  133405636: U6 spliceosomal RNA [K14280]
  133405637: U6 spliceosomal RNA [K14280]
  133405638: U6 spliceosomal RNA [K14280]
  133405639: U6 spliceosomal RNA [K14280]
  133405641: U6 spliceosomal RNA [K14280]
  133405642: U6 spliceosomal RNA [K14280]
  133405643: U6 spliceosomal RNA [K14280]
  133409344: U6 spliceosomal RNA [K14280]
  casc3 (133414860): protein CASC3 [K14323]
  rp9 (133395759): retinitis pigmentosa 9 protein isoform X1 [K19604]
  srsf9 (133413706): serine\/arginine-rich splicing factor 9 [K21123]
  cwc25 (133404053): pre-mRNA-splicing factor CWC25 homolog isoform X1 [K28450]
  yju2 (133412771): splicing factor YJU2 [K28527]
